A KEGG organism pathway
Organism: Cryobacterium sp. LW097 (Prokaryotes > Bacteria > Actinomycetota > Cryobacterium)
The steps and any description are KEGG's general ones. This genome's genes are matched to them by orthology.

Reactions:
Cephalosporin C => Deacetylcephalosporin C. Cephalosporin C + H2O <=> Deacetylcephalosporin C + Acetate (R03062, EC 3.1.1.41). Catalysed by cephalosporin-C deacetylase: B7495_07250.
Penicillin => Penicilloic acid. Penicillin + H2O <=> Penicilloic acid (R06363, EC 3.5.2.6). Catalysed by beta-lactamase class A: B7495_00425.

Name of this pathway: Penicillin and cephalosporin biosynthesis - Cryobacterium sp. LW097
KEGG pathway cry00311
Class: Metabolism > Biosynthesis of other secondary metabolites
